Organism: Halobacillus alkaliphilus. Proteins placed by automatic annotation (unreviewed entries).

Sub-pathway: 1,4-dihydroxy-2-naphthoate from chorismate
Step 1 of 7: isochorismate synthase (EC 5.4.4.2). Genes: menF (SAMN05216353_11922, A0A1I2NHQ5)
  chorismate = isochorismate [RHEA:18985]
Step 2 of 7: 2-succinyl-5-enolpyruvyl-6-hydroxy-3-cyclohexene-1-carboxylic-acid synthase (EC 2.2.1.9). Genes: menD (SAMN05216353_11921, A0A1I2NLI5)
  isochorismate + 2-oxoglutarate + H(+) = 5-enolpyruvoyl-6-hydroxy-2-succinyl-cyclohex-3-ene-1-carboxylate + CO2 [RHEA:25593]
Step 3 of 7: 2-succinyl-6-hydroxy-2,4-cyclohexadiene-1-carboxylate synthase (EC 4.2.99.20). Genes: menH (SAMN05216353_11920, A0A1I2NMM8)
  5-enolpyruvoyl-6-hydroxy-2-succinyl-cyclohex-3-ene-1-carboxylate = (1R,6R)-6-hydroxy-2-succinyl-cyclohexa-2,4-diene-1-carboxylate + pyruvate [RHEA:25597]
Step 5 of 7: o-succinylbenzoate--CoA ligase (EC 6.2.1.26). Genes: menE (SAMN05216353_11918, A0A1I2NI79)
  2-succinylbenzoate + ATP + CoA = 2-succinylbenzoyl-CoA + AMP + diphosphate [RHEA:17009]
Step 6 of 7: 1,4-dihydroxy-2-naphthoyl-CoA synthase (EC 4.1.3.36). Genes: menB (SAMN05216353_11919, A0A1I2NM56)
  2-succinylbenzoyl-CoA + H(+) = 1,4-dihydroxy-2-naphthoyl-CoA + H2O [RHEA:26562]

Not placed at a step:
Other members. Genes: SAMN05216353_11917 (A0A1I2NM29)

Pathway: 1,4-dihydroxy-2-naphthoate biosynthesis (quinol/quinone metabolism) in Halobacillus alkaliphilus.
